Organism: Ferrimonas aestuarii. Proteins placed by automatic annotation (unreviewed entries).

Sub-pathway: heme O from protoheme
Step 1 of 1: heme o synthase (EC 2.5.1.141). Genes: cyoE (FCL42_08540, A0A4U1BPE5)
  heme b + (2E,6E)-farnesyl diphosphate + H2O = Fe(II)-heme o + diphosphate [RHEA:28070]

Pathway: heme O biosynthesis (porphyrin-containing compound metabolism) in Ferrimonas aestuarii.
